# Mismatch repair - Peteryoungia desertarenae
KEGG pathway pdes03430
Organism: Peteryoungia desertarenae (Prokaryotes > Bacteria > Alphaproteobacteria > Peteryoungia)
Derived from the reference map by orthology, which does not show that the pathway is active here.
Only part of this genome's gene assignments is listed here.
Class: Genetic Information Processing > Replication and repair

DNA mismatch repair (MMR) is a highly conserved biological pathway that plays a key role in maintaining genomic stability. MMR corrects DNA mismatches generated during DNA replication, thereby preventing mutations from becoming permanent in dividing cells. MMR also suppresses homologous recombination and was recently shown to play a role in DNA damage signaling. Defects in MMR are associated with genome-wide instability, predisposition to certain types of cancer including HNPCC, resistance to certain chemotherapeutic agents, and abnormalities in meiosis and sterility in mammalian systems. The Escherichia coli MMR pathway has been extensively studied and is well characterized. In E. coli, the mismatch-activated MutS-MutL-ATP complex licenses MutH to incise the nearest unmethylated GATC sequence. UvrD and an exonuclease generate a gap. This gap is filled by pol III and DNA ligase. The GATC sites are then methylated by Dam. Several human MMR proteins have been identified based on their homology to E. coli MMR proteins. These include human homologs of MutS and MutL. Although E. coli MutS and MutL proteins are homodimers, human MutS and MutL homologs are heterodimers. The role of hemimethylated dGATC sites as a signal for strand discrimination is not conserved from E. coli to human. Human MMR is presumed to be nick-directed in vivo, and is thought to discriminate daughter and template strands using a strand-specific nick.

Genes:
  ligA (FE840_015495): NAD-dependent DNA ligase LigA [K01972; EC 6.5.1.2]
  dnaE (FE840_011575): DNA polymerase III subunit alpha [K02337; EC 2.7.7.7]
  FE840_006150: DNA polymerase III subunit beta [K02338; EC 2.7.7.7]
  FE840_010925: DNA polymerase III subunit chi [K02339; EC 2.7.7.7]
  FE840_004415: DNA polymerase III subunit delta [K02340; EC 2.7.7.7]
  FE840_013540: DNA polymerase III subunit delta' [K02341; EC 2.7.7.7]
  FE840_003820: DNA polymerase III subunit epsilon [K02342; EC 2.7.7.7]
  dnaQ (FE840_004480): DNA polymerase III subunit epsilon [K02342; EC 2.7.7.7]
  FE840_015465: 3'-5' exonuclease [K02342; EC 2.7.7.7]
  FE840_005330: DNA polymerase III subunit gamma/tau [K02343; EC 2.7.7.7]
  FE840_013445: single-stranded DNA-binding protein [K03111]
  mutS (FE840_006390): DNA mismatch repair protein MutS [K03555]
  mutL (FE840_008255): DNA mismatch repair protein MutL [K03572]
  FE840_006015: exodeoxyribonuclease VII large subunit [K03601; EC 3.1.11.6]
  FE840_008745: exodeoxyribonuclease VII small subunit [K03602; EC 3.1.11.6]
  FE840_015375: UvrD-helicase domain-containing protein [K03657; EC 5.6.2.4]
  FE840_020625: ATP-dependent helicase [K03657; EC 5.6.2.4]
  recJ (FE840_012655): single-stranded-DNA-specific exonuclease [K07462; EC 3.1.-.-]
